Organism: Aureimonas ureilytica. Proteins placed by automatic annotation (unreviewed entries).

Member: lipid IVA 3-deoxy-D-manno-octulosonic acid transferase (EC 2.4.99.12). Genes: NS365_17295 (A0A175RM84)
  lipid IVA (E. coli) + CMP-3-deoxy-beta-D-manno-octulosonate = alpha-Kdo-(2->6)-lipid IVA (E. coli) + CMP + H(+) [RHEA:28066]

Pathway: LPS core biosynthesis (bacterial outer membrane biogenesis) in Aureimonas ureilytica.
